Klebsiella_quasipneumoniae_IIIF3SW_P1 (RamanLab/Metabolic-Modelling-of-the-ISS-Microbiome): Reactions with no subsystem
Organism: Klebsiella quasipneumoniae
90 reactions.

1. rxn04132
   H2O + 5-Hydroxyisourate -> CO2 + H+ + (R)-Allantoin  (cytosol)

2. rxn04133
   H2O + 5-Hydroxyisourate -> CO2 + H+ + Allantoin  (cytosol)

3. L-amino acid ligase (L-alanylglycine)
   H+ + ADP + L-alanylglycine + Phosphate -> ATP + Glycine + L-Alanine  (cytosol)

4. GramNegativeBiomass auto biomass
   0.0320248 dGTP + 0.352233 L-Valine + Protein biosynthesis + 0.00309647 GSH + 0.0761465 L-Cysteine + 0.010648 Dianteisoheptadecanoylphosphatidylglycerol + 0.010648 Phosphatidylglycerol dioctadecanoyl + 0.0472019 L-Tryptophan + 0.184355 L-Proline + 0.154519 L-Phenylalanine + 0.200831 L-Asparagine + 0.00309647 NAD + 0.00309647 K+ + 0.219088 L-Glutamate + 0.00309647 Putrescine + 0.0841036 CTP + 0.0250106 Peptidoglycan polymer (n subunits) + DNA replication + 40.1102 ATP + 0.00309647 Tetrahydrofolate + 0.50987 Glycine + 0.00309647 5-Methyltetrahydrofolate + 0.00309647 Co2+ + 0.00309647 Mg + 0.00309647 NADP + 0.179456 L-Serine + 0.0792636 L-Histidine + 0.00309647 Sulfate + 0.00309647 FAD + 0.010648 Dianteisoheptadecanoylphosphatidylethanolamine + 0.427934 L-Alanine + 0.00309647 10-Formyltetrahydrofolate + 0.120677 L-Tyrosine + 0.010648 phosphatidylethanolamine dioctadecanoyl + 0.00309647 Riboflavin + 0.00309647 fe3 + 0.127801 L-Methionine + 0.00309647 Siroheme + 0.211073 L-Threonine + 0.00309647 2-Demethylmenaquinone 8 + 0.00309647 CoA + 0.010648 Diisoheptadecanoylphosphatidylglycerol + 0.241799 L-Isoleucine + 0.00309647 Ca2+ + 0.010648 Anteisoheptadecanoylcardiolipin (B. subtilis) + 0.375389 L-Leucine + 0.200831 L-Aspartate + 0.135407 GTP + 35.5403 H2O + 0.219088 L-Glutamine + 0.246697 L-Arginine + 0.010648 Stearoylcardiolipin (B. subtilis) + RNA transcription + 0.00309647 Spermidine + 0.00309647 Fe2+ + 0.00309647 Calomide + 0.0250106 core oligosaccharide lipid A + 0.00309647 S-Adenosyl-L-methionine + 0.010648 Isoheptadecanoylcardiolipin (B. subtilis) + 0.00309647 Ubiquinone-8 + 0.0250106 Bactoprenyl diphosphate + 0.00309647 Cu2+ + 0.00309647 ACP + 0.0908319 UTP + 0.0320248 dCTP + 0.00309647 Cl- + 0.00309647 TPP + 0.285438 L-Lysine + 0.00309647 Mn2+ + 0.00309647 Menaquinone 8 + 0.00309647 Pyridoxal phosphate + 0.00309647 Heme + 0.00309647 Zn2+ + 0.010648 Diisoheptadecanoylphosphatidylethanolamine -> 40 H+ + 0.0250106 Peptidoglycan polymer (n-1 subunits) + Biomass + 0.00309647 Cobinamide + 0.00309647 Dimethylbenzimidazole + 0.484568 PPi + 0.00309647 apo-ACP + 39.9969 Phosphate + 40 ADP  (cytosol)

5. Peptidoglycan subunit synthesis
   Undecaprenyl-diphospho-N-acetylmuramoyl--N-acetylglucosamine-L-ala-D-glu-meso-2-6-diaminopimeloyl-D-ala-D-ala + Peptidoglycan polymer (n-1 subunits) -> Peptidoglycan polymer (n subunits) + Bactoprenyl diphosphate  (cytosol)

6. L-Aspartate:ammonia ligase (ADP-forming), EC 6.3.1.4
   Phosphate + H+ + L-Asparagine + ADP -> L-Aspartate + NH3 + ATP  (cytosol)

7. Glycine:oxaloacetate aminotransferase, EC 2.6.1.35
   Glyoxalate + L-Aspartate -> Oxaloacetate + Glycine  (cytosol)

8. menaquinone biosynthesis protein-related, EC 4.1.1.71, 4.1.3.-, 2.5.1.64
   CO2 + SHCHC + Pyruvate -> H+ + 2-Oxoglutarate + Isochorismate  (cytosol)

9. NAD kinase (dTTP), EC 2.7.1.23
   dTDP + H+ + NADP -> TTP + NAD  (cytosol)

10. methionyl aminopeptidase
   met-L-ala-L + H2O + H+ -> L-Alanine + L-Methionine  (cytosol)

11. L-amino acid ligase (ala-gln)
   ADP + H+ + Phosphate + Ala-Gln -> ATP + L-Glutamine + L-Alanine  (cytosol)

12. 2-octaprenylphenol hydroxylase
   2 2-Octaprenylphenol + O2 -> 2 2-Octaprenyl-6-hydroxyphenol  (cytosol)

13. L-amino acid ligase (gly-gln)
   H+ + ADP + Gly-Gln + Phosphate -> L-Glutamine + ATP + Glycine  (cytosol)

14. sn-glycerol-3-phosphate:NADP+ 1-oxidoreductase, EC 1.1.1.177
   Glyceraldehyde3-phosphate + H+ + NADPH -> NADP + Glycerol-3-phosphate  (cytosol)

15. anteisoheptadecanoyl-CDPdiacylglycerol:sn-glycerol-3-phosphate 3-phosphatidyltransferase, EC 2.7.8.5
   Glycerol-3-phosphate + CDP-1,2-dianteisoheptadecanoylglycerol -> Dianteisoheptadecanoylphosphatidylglycerophosphate + CMP  (cytosol)

16. anteisoheptadecanoyl-Phosphatidylglycerophosphate phosphohydrolase, EC 3.1.3.27
   H2O + Dianteisoheptadecanoylphosphatidylglycerophosphate -> H+ + Dianteisoheptadecanoylphosphatidylglycerol + Phosphate  (cytosol)

17. anteisoheptadecanoyl-cardiolipin synthase
   2 Dianteisoheptadecanoylphosphatidylglycerol -> Anteisoheptadecanoylcardiolipin (B. subtilis) + Glycerol  (cytosol)

18. isoheptadecanoyl-glycerol-3-phosphate O-acyltransferase, EC 2.3.1.15
   Glycerol-3-phosphate + fa11coa -> CoA + 1-isoheptadecanoyl-sn-glycerol 3-phosphate  (cytosol)

19. isoheptadecanoyl-1-acylglycerol-3-phosphate O-acyltransferase, EC 2.3.1.51
   fa11coa + 1-isoheptadecanoyl-sn-glycerol 3-phosphate -> CoA + H+ + 1,2-diisoheptadecanoyl-sn-glycerol 3-phosphate  (cytosol)

20. isoheptadecanoyl-phosphatidate cytidylyltransferase, EC 2.7.7.41
   CTP + 1,2-diisoheptadecanoyl-sn-glycerol 3-phosphate -> H+ + CDP-1,2-diisoheptadecanoylglycerol + PPi  (cytosol)

21. isoheptadecanoyl-CDPdiacylglycerol:sn-glycerol-3-phosphate 3-phosphatidyltransferase, EC 2.7.8.5
   Glycerol-3-phosphate + CDP-1,2-diisoheptadecanoylglycerol -> CMP + Diisoheptadecanoylphosphatidylglycerophosphate  (cytosol)

22. isoheptadecanoyl-Phosphatidylglycerophosphate phosphohydrolase, EC 3.1.3.27
   Diisoheptadecanoylphosphatidylglycerophosphate + H2O -> H+ + Diisoheptadecanoylphosphatidylglycerol + Phosphate  (cytosol)

23. isoheptadecanoyl-cardiolipin synthase
   2 Diisoheptadecanoylphosphatidylglycerol -> Isoheptadecanoylcardiolipin (B. subtilis) + Glycerol  (cytosol)

24. isoheptadecanoyl-CDPdiacylglycerol-serine O-phosphatidyltransferase, EC 2.7.8.8
   CDP-1,2-diisoheptadecanoylglycerol + L-Serine -> Diisoheptadecanoylphosphatidylserine + CMP + 2 H+  (cytosol)

25. isoheptadecanoyl-phosphatidylserine decarboxylase, EC 4.1.1.65
   2 H+ + Diisoheptadecanoylphosphatidylserine -> CO2 + Diisoheptadecanoylphosphatidylethanolamine  (cytosol)

26. anteisoheptadecanoyl-glycerol-3-phosphate O-acyltransferase, EC 2.3.1.15
   Glycerol-3-phosphate + fa12coa -> CoA + 1-anteisoheptadecanoyl-sn-glycerol 3-phosphate  (cytosol)

27. anteisoheptadecanoyl-1-acylglycerol-3-phosphate O-acyltransferase, EC 2.3.1.51
   1-anteisoheptadecanoyl-sn-glycerol 3-phosphate + fa12coa -> 1,2-dianteisoheptadecanoyl-sn-glycerol 3-phosphate + H+ + CoA  (cytosol)

28. anteisoheptadecanoyl-phosphatidate cytidylyltransferase, EC 2.7.7.41
   1,2-dianteisoheptadecanoyl-sn-glycerol 3-phosphate + CTP -> PPi + CDP-1,2-dianteisoheptadecanoylglycerol + H+  (cytosol)

29. anteisoheptadecanoyl-CDPdiacylglycerol-serine O-phosphatidyltransferase, EC 2.7.8.8
   CDP-1,2-dianteisoheptadecanoylglycerol + L-Serine -> Dianteisoheptadecanoylphosphatidylserine + 2 H+ + CMP  (cytosol)

30. anteisoheptadecanoyl-phosphatidylserine decarboxylase, EC 4.1.1.65
   Dianteisoheptadecanoylphosphatidylserine + 2 H+ -> Dianteisoheptadecanoylphosphatidylethanolamine + CO2  (cytosol)

31. S-adenosylmethione:2-demthylmenaquinone methyltransferase (menaquinone 7)
   Menaquinone 7 + H+ + S-Adenosyl-homocysteine -> 2dmmq7 + S-Adenosyl-L-methionine  (cytosol)

32. Hydrogenobyrinate  <=> Hydrogenobyrinate a,c diamide
   Hydrogenobyrinate diamide + 2 L-Glutamate + H+ + PPi + 2 ADP -> 2 L-Glutamine + H2O + Hydrogenobyrinate + 2 ATP  (cytosol)

33. stearoyl-cardiolipin synthase
   2 Phosphatidylglycerol dioctadecanoyl -> Stearoylcardiolipin (B. subtilis) + Glycerol  (cytosol)

34. alpha-D-Glucose-1-phosphate:alpha-D-glucose-1-phosphate 4-alpha-D-glucosyltransferase (dephosphorylating), EC 2.4.1.139
   2 Phosphate + Maltose -> 2 Glucose-1-phosphate + H2O  (cytosol)

35. 2-octaprenyl-6-methoxyphenol hydroxylase
   2-Octaprenyl-6-methoxyphenol + O2 -> H2O + 2-Octaprenyl-6-methoxy-1,4-benzoquinone  (cytosol)

36. (3R)-3-Hydroxypalmitoyl-[acyl-carrier-protein] hydro-lyase
   Tetradecenoyl-ACP + H2O -> HMA  (cytosol)

37. 3-deoxy-D-manno-octulosonate D-arabinose-lyase (pyruvate-forming), EC 4.1.2.23
   D-Arabinose + Pyruvate -> KDO  (cytosol)

38. rxn12008, EC 2.5.1.-
   all-trans-Heptaprenyl diphosphate + Isopentenyldiphosphate -> PPi + Farnesylfarnesylgeraniol + H+  (cytosol)

39. 14-methyl-hexa-decanoyl-ACP:[acyl-carrier-protein] transferase, EC 2.3.1.0
   2 H+ + 14-methyl-hexa-decanoyl-ACP + CoA -> fa12coa + ACP  (cytosol)

40. 2-methylbutanoyl-CoA:[acyl-carrier-protein] transferase, EC 2.3.1.0
   ACP + 2-Methylbutyryl-CoA -> CoA + 2-methylbutyryl-ACP + H+  (cytosol)

41. 4-methyl-3-oxo-hexanoyl-ACP:malonyl-[acyl-carrier-protein] C-acyltransferase (decarboxylating), EC 2.3.1.0
   2-methylbutyryl-ACP + Malonyl-acyl-carrierprotein- -> CO2 + 4-methyl-3-oxo-hexanoyl-ACP + ACP  (cytosol)

42. 3-methylbutanoyl-CoA:[acyl-carrier-protein] transferase, EC 2.3.1.0
   ACP + Isovaleryl-CoA -> isovaleryl-ACP + CoA + H+  (cytosol)

43. 3-methylbutanoyl-ACP:malonyl-[acyl-carrier-protein] C-acyltransferase (decarboxylating), EC 2.3.1.0
   isovaleryl-ACP + Malonyl-acyl-carrierprotein- -> ACP + 5-methyl-3-oxo-hexanoyl-ACP + CO2  (cytosol)

44. 5-methyl-3-oxo-hexanoyl-ACP:NADP+ oxidoreductase, EC 1.1.1.0
   H+ + 5-methyl-3-oxo-hexanoyl-ACP + NADPH -> NADP + 5-methyl-3-hydroxy-hexanoyl-ACP  (cytosol)

45. 5-methyl-3-hydroxy-hexanoyl-ACP hydro-lyase, EC 4.2.1.0
   5-methyl-3-hydroxy-hexanoyl-ACP -> 5-methyl-trans-hex-2-enoyl-ACP + H2O  (cytosol)

46. 5-methyl-trans-hex-2-enoyl-ACP:NADP+ oxidoreductase (A-specific), EC 1.3.1.0
   H+ + NADPH + 5-methyl-trans-hex-2-enoyl-ACP -> 5-methyl-hexanoyl-ACP + NADP  (cytosol)

47. 5-methyl-hexanoyl-ACP:malonyl-[acyl-carrier-protein] C-acyltransferase (decarboxylating), EC 2.3.1.0
   5-methyl-hexanoyl-ACP + Malonyl-acyl-carrierprotein- -> CO2 + 7-methyl-3-oxo-octanoyl-ACP + ACP  (cytosol)

48. 7-methyl-3-oxo-octanoyl-ACP:NADP+ oxidoreductase, EC 1.1.1.0
   NADPH + 7-methyl-3-oxo-octanoyl-ACP + H+ -> 7-methyl-3-hydroxy-octanoyl-ACP + NADP  (cytosol)

49. 7-methyl-3-hydroxy-octanoyl-ACP hydro-lyase, EC 4.2.1.0
   7-methyl-3-hydroxy-octanoyl-ACP -> H2O + 7-methyl-trans-oct-2-enoyl-ACP  (cytosol)

50. 7-methyl-trans-oct-2-enoyl-ACP:NADP+ oxidoreductase (A-specific), EC 1.3.1.0
   7-methyl-trans-oct-2-enoyl-ACP + H+ + NADPH -> NADP + 7-methyl-octanoyl-ACP  (cytosol)

51. 7-methyl-octanoyl-ACP:malonyl-[acyl-carrier-protein] C-acyltransferase (decarboxylating), EC 2.3.1.0
   7-methyl-octanoyl-ACP + Malonyl-acyl-carrierprotein- -> ACP + 9-methyl-3-oxo-decanoyl-ACP + CO2  (cytosol)

52. 9-methyl-3-oxo-decanoyl-ACP:NADP+ oxidoreductase, EC 1.1.1.0
   9-methyl-3-oxo-decanoyl-ACP + NADPH + H+ -> 9-methyl-3-hydroxy-decanoyl-ACP + NADP  (cytosol)

53. 9-methyl-3-hydroxy-decanoyl-ACP hydro-lyase, EC 4.2.1.0
   9-methyl-3-hydroxy-decanoyl-ACP -> 9-methyl-trans-dec-2-enoyl-ACP + H2O  (cytosol)

54. 9-methyl-trans-dec-2-enoyl-ACP:NADP+ oxidoreductase (A-specific), EC 1.3.1.0
   H+ + 9-methyl-trans-dec-2-enoyl-ACP + NADPH -> NADP + 9-methyl-decanoyl-ACP  (cytosol)

55. 9-methyl-decanoyl-ACP:malonyl-[acyl-carrier-protein] C-acyltransferase (decarboxylating), EC 2.3.1.0
   9-methyl-decanoyl-ACP + Malonyl-acyl-carrierprotein- -> ACP + 11-methyl-3-oxo-dodecanoyl-ACP + CO2  (cytosol)

56. 11-methyl-3-oxo-dodecanoyl-ACP:NADP+ oxidoreductase, EC 1.1.1.0
   H+ + NADPH + 11-methyl-3-oxo-dodecanoyl-ACP -> NADP + 11-methyl-3-hydroxy-dodecanoyl-ACP  (cytosol)

57. 11-methyl-3-hydroxy-dodecanoyl-ACP hydro-lyase, EC 4.2.1.0
   11-methyl-3-hydroxy-dodecanoyl-ACP -> H2O + 11-methyl-trans-dodec-2-enoyl-ACP  (cytosol)

58. 11-methyl-trans-dodec-2-enoyl-ACP:NADP+ oxidoreductase (A-specific), EC 1.3.1.0
   11-methyl-trans-dodec-2-enoyl-ACP + NADPH + H+ -> 11-methyl-dodecanoyl-ACP + NADP  (cytosol)

59. 11-methyl-dodecanoyl-ACP:malonyl-[acyl-carrier-protein] C-acyltransferase (decarboxylating), EC 2.3.1.0
   Malonyl-acyl-carrierprotein- + 11-methyl-dodecanoyl-ACP -> ACP + CO2 + 13-methyl-3-oxo-tetra-decanoyl-ACP  (cytosol)

60. 13-methyl-3-oxo-tetra-decanoyl-ACP:NADP+ oxidoreductase, EC 1.1.1.0
   H+ + 13-methyl-3-oxo-tetra-decanoyl-ACP + NADPH -> NADP + 13-methyl-3-hydroxy-tetra-decanoyl-ACP  (cytosol)

61. 13-methyl-3-hydroxy-tetra-decanoyl-ACP hydro-lyase, EC 4.2.1.0
   13-methyl-3-hydroxy-tetra-decanoyl-ACP -> H2O + 13-methyl-trans-tetra-dec-2-enoyl-ACP  (cytosol)

62. 13-methyl-trans-tetra-dec-2-enoyl-ACP:NADP+ oxidoreductase (A-specific), EC 1.3.1.0
   13-methyl-trans-tetra-dec-2-enoyl-ACP + H+ + NADPH -> NADP + 13-methyl-tetra-decanoyl-ACP  (cytosol)

63. 13-methyl-tetra-decanoyl-ACP:malonyl-[acyl-carrier-protein] C-acyltransferase (decarboxylating), EC 2.3.1.0
   Malonyl-acyl-carrierprotein- + 13-methyl-tetra-decanoyl-ACP -> 15-methyl-3-oxo-hexa-decanoyl-ACP + CO2 + ACP  (cytosol)

64. 15-methyl-3-oxo-hexa-decanoyl-ACP:NADP+ oxidoreductase, EC 1.1.1.0
   H+ + 15-methyl-3-oxo-hexa-decanoyl-ACP + NADPH -> NADP + 15-methyl-3-hydroxy-hexa-decanoyl-ACP  (cytosol)

65. 15-methyl-3-hydroxy-hexa-decanoyl-ACP hydro-lyase, EC 4.2.1.0
   15-methyl-3-hydroxy-hexa-decanoyl-ACP -> 15-methyl-trans-hexa-dec-2-enoyl-ACP + H2O  (cytosol)

66. 15-methyl-trans-hexa-dec-2-enoyl-ACP:NAD+ oxidoreductase (A-specific), EC 1.3.1.0
   H+ + 15-methyl-trans-hexa-dec-2-enoyl-ACP + NADH -> NAD + 15-methyl-hexa-decanoyl-ACP  (cytosol)

67. 15-methyl-hexa-decanoyl-ACP:[acyl-carrier-protein] transferase, EC 2.3.1.0
   2 H+ + CoA + 15-methyl-hexa-decanoyl-ACP -> fa11coa + ACP  (cytosol)

68. 4-methyl-3-oxo-hexanoyl-ACP:NADP+ oxidoreductase, EC 1.1.1.0
   4-methyl-3-oxo-hexanoyl-ACP + NADPH + H+ -> 4-methyl-3-hydroxy-hexanoyl-ACP + NADP  (cytosol)

69. 4-methyl-3-hydroxy-hexanoyl-ACP hydro-lyase, EC 4.2.1.0
   4-methyl-3-hydroxy-hexanoyl-ACP -> H2O + 4-methyl-trans-hex-2-enoyl-ACP  (cytosol)

70. 4-methyl-trans-hex-2-enoyl-ACP:NADP+ oxidoreductase (A-specific), EC 1.3.1.0
   H+ + NADPH + 4-methyl-trans-hex-2-enoyl-ACP -> 4-methyl-hexanoyl-ACP + NADP  (cytosol)

71. 4-methyl-hexanoyl-ACP:malonyl-[acyl-carrier-protein] C-acyltransferase (decarboxylating), EC 2.3.1.0
   4-methyl-hexanoyl-ACP + Malonyl-acyl-carrierprotein- -> 6-methyl-3-oxo-octanoyl-ACP + ACP + CO2  (cytosol)

72. 6-methyl-3-oxo-octanoyl-ACP:NADP+ oxidoreductase, EC 1.1.1.0
   H+ + NADPH + 6-methyl-3-oxo-octanoyl-ACP -> NADP + 6-methyl-3-hydroxy-octanoyl-ACP  (cytosol)

73. 6-methyl-3-hydroxy-octanoyl-ACP hydro-lyase, EC 4.2.1.0
   6-methyl-3-hydroxy-octanoyl-ACP -> 6-methyl-trans-oct-2-enoyl-ACP + H2O  (cytosol)

74. 6-methyl-trans-oct-2-enoyl-ACP:NADP+ oxidoreductase (A-specific), EC 1.3.1.0
   NADPH + 6-methyl-trans-oct-2-enoyl-ACP + H+ -> 6-methyl-octanoyl-ACP + NADP  (cytosol)

75. 6-methyl-octanoyl-ACP:malonyl-[acyl-carrier-protein] C-acyltransferase (decarboxylating), EC 2.3.1.0
   6-methyl-octanoyl-ACP + Malonyl-acyl-carrierprotein- -> 8-methyl-3-oxo-decanoyl-ACP + ACP + CO2  (cytosol)

76. 8-methyl-3-oxo-decanoyl-ACP:NADP+ oxidoreductase, EC 1.1.1.0
   H+ + 8-methyl-3-oxo-decanoyl-ACP + NADPH -> NADP + 8-methyl-3-hydroxy-decanoyl-ACP  (cytosol)

77. 8-methyl-3-hydroxy-decanoyl-ACP hydro-lyase, EC 4.2.1.0
   8-methyl-3-hydroxy-decanoyl-ACP -> 8-methyl-trans-dec-2-enoyl-ACP + H2O  (cytosol)

78. 8-methyl-trans-dec-2-enoyl-ACP:NADP+ oxidoreductase (A-specific), EC 1.3.1.0
   NADPH + 8-methyl-trans-dec-2-enoyl-ACP + H+ -> 8-methyl-decanoyl-ACP + NADP  (cytosol)

79. 8-methyl-decanoyl-ACP:malonyl-[acyl-carrier-protein] C-acyltransferase (decarboxylating), EC 2.3.1.0
   Malonyl-acyl-carrierprotein- + 8-methyl-decanoyl-ACP -> 10-methyl-3-oxo-dodecanoyl-ACP + CO2 + ACP  (cytosol)

80. 10-methyl-3-oxo-dodecanoyl-ACP:NADP+ oxidoreductase, EC 1.1.1.0
   NADPH + 10-methyl-3-oxo-dodecanoyl-ACP + H+ -> NADP + 10-methyl-3-hydroxy-dodecanoyl-ACP  (cytosol)

81. 10-methyl-3-hydroxy-dodecanoyl-ACP hydro-lyase, EC 4.2.1.0
   10-methyl-3-hydroxy-dodecanoyl-ACP -> H2O + 10-methyl-trans-dodec-2-enoyl-ACP  (cytosol)

82. 10-methyl-trans-dodec-2-enoyl-ACP:NADP+ oxidoreductase (A-specific), EC 1.3.1.0
   NADPH + 10-methyl-trans-dodec-2-enoyl-ACP + H+ -> 10-methyl-dodecanoyl-ACP + NADP  (cytosol)

83. 10-methyl-dodecanoyl-ACP:malonyl-[acyl-carrier-protein] C-acyltransferase (decarboxylating), EC 2.3.1.0
   Malonyl-acyl-carrierprotein- + 10-methyl-dodecanoyl-ACP -> 12-methyl-3-oxo-tetra-decanoyl-ACP + CO2 + ACP  (cytosol)

84. 12-methyl-3-oxo-tetra-decanoyl-ACP:NADP+ oxidoreductase, EC 1.1.1.0
   NADPH + H+ + 12-methyl-3-oxo-tetra-decanoyl-ACP -> 12-methyl-3-hydroxy-tetra-decanoyl-ACP + NADP  (cytosol)

85. 12-methyl-3-hydroxy-tetra-decanoyl-ACP hydro-lyase, EC 4.2.1.0
   12-methyl-3-hydroxy-tetra-decanoyl-ACP -> 12-methyl-trans-tetra-dec-2-enoyl-ACP + H2O  (cytosol)

86. 12-methyl-trans-tetra-dec-2-enoyl-ACP:NADP+ oxidoreductase (A-specific), EC 1.3.1.0
   H+ + 12-methyl-trans-tetra-dec-2-enoyl-ACP + NADPH -> NADP + 12-methyl-tetra-decanoyl-ACP  (cytosol)

87. 12-methyl-tetra-decanoyl-ACP:malonyl-[acyl-carrier-protein] C-acyltransferase (decarboxylating), EC 2.3.1.0
   12-methyl-tetra-decanoyl-ACP + Malonyl-acyl-carrierprotein- -> ACP + CO2 + 14-methyl-3-oxo-hexa-decanoyl-ACP  (cytosol)

88. 14-methyl-3-oxo-hexa-decanoyl-ACP:NADP+ oxidoreductase, EC 1.1.1.0
   H+ + 14-methyl-3-oxo-hexa-decanoyl-ACP + NADPH -> NADP + 14-methyl-3-hydroxy-hexa-decanoyl-ACP  (cytosol)

89. 14-methyl-3-hydroxy-hexa-decanoyl-ACP hydro-lyase, EC 4.2.1.0
   14-methyl-3-hydroxy-hexa-decanoyl-ACP -> 14-methyl-trans-hexa-dec-2-enoyl-ACP + H2O  (cytosol)

90. 14-methyl-trans-hexa-dec-2-enoyl-ACP:NADP+ oxidoreductase (A-specific), EC 1.3.1.0
   NADPH + 14-methyl-trans-hexa-dec-2-enoyl-ACP + H+ -> NADP + 14-methyl-hexa-decanoyl-ACP  (cytosol)